One subsystem of 16bestgem Saccharina latissima FEMALE, a genome-scale metabolic model of Saccharina latissima: 5 reactions and 9 genes.

1. L-Homocysteine hydrogen-sulfide-lyase (deaminating)
   H2O + L-homocysteine => hydrogen sulfide + 2-oxobutanoate + ammonium  (cytosol)
   Genes: S_latissima_F_contig652_14307_1

2. L-Serine hydro-lyase (adding homocysteine)
   L-cysteine + H2O <=> L-serine + hydrogen sulfide  (cytosol)
   Genes: (S_latissima_F_contig1192_1512_1) or (S_latissima_F_contig61_13931_1)

3. cystathionine gamma-lyase
   L-cysteine + H2O => pyruvate + hydrogen sulfide + ammonium  (cytosol)
   Genes: (S_latissima_F_contig652_14307_1) or (S_latissima_F_contig92_16954_1) or (S_latissima_F_contig10_21_1) or (S_latissima_F_contig1162_1297_1) or (S_latissima_F_contig108_671_1 and S_latissima_F_contig31_9468_1 and S_latissima_F_contig108_664_1)

4. RXN66-534
   2 L-cysteine => hydrogen sulfide + lanthionine  (cytosol)
   Genes: (S_latissima_F_contig1192_1512_1) or (S_latissima_F_contig61_13931_1)

5. RXN66-562
   L-cysteine + L-homocysteine => L-cystathionine + hydrogen sulfide  (cytosol)
   Genes: (S_latissima_F_contig1192_1512_1) or (S_latissima_F_contig61_13931_1)

Subsystem: hydrogen sulfide biosynthesis II (mammalian)